7,8-dihydroneopterin triphosphate biosynthesis in Hypocryptadius cinnamomeus

Class: Cofactor biosynthesis. Proteins placed by automatic annotation (unreviewed entries).

Sub-pathway: 7,8-dihydroneopterin triphosphate from GTP
Step 1 of 1: GTP cyclohydrolase I (EC 3.5.4.16). Genes: Gch1 (HYPCIN_R03507, A0A7L2QAG2)
  GTP + H2O = 7,8-dihydroneopterin 3'-triphosphate + formate + H(+) [RHEA:17473]
